Butanoate metabolism - Triplophysa dalaica
KEGG pathway tdw00650
Organism: Triplophysa dalaica (Eukaryotes > Animals > Fishes > Cypriniformes)
Projected from a reference pathway through KEGG orthologs, so not all of it need apply to this organism.
Class: Metabolism > Carbohydrate metabolism

[GABA (gamma-Aminobutyrate) shunt (module M00027, complete in this genome)]
1) L-Glutamate => 4-Aminobutanoate. L-Glutamate <=> 4-Aminobutanoate + CO2 (R00261, EC 4.1.1.15). Catalysed by glutamate decarboxylase: gad2 (130413316), gad3 (130418394), gad1b (130425076), gad1a (130427811).
2) 4-Aminobutanoate <=> Succinate semialdehyde. 4-Aminobutanoate + 2-Oxoglutarate <=> Succinate semialdehyde + L-Glutamate (R01648, EC 2.6.1.19). Catalysed by 4-aminobutyrate aminotransferase / (S)-3-amino-2-methylpropionate transaminase: abat (130426728).
3) Succinate semialdehyde => Succinate. Succinate semialdehyde + NAD+ + H2O <=> Succinate + NADH + H+ (R00713, EC 1.2.1.24). Catalysed by succinate-semialdehyde dehydrogenase: aldh5a1 (130432630).

[Ketone body biosynthesis, acetyl-CoA => acetoacetate/3-hydroxybutyrate/acetone (module M00088, partly present)]
1) Acetyl-CoA <=> Acetoacetyl-CoA. 2 Acetyl-CoA <=> CoA + Acetoacetyl-CoA (R00238, EC 2.3.1.9). Catalysed by acetyl-CoA C-acetyltransferase: acat1 (130411703), acat2 (130434867).
2) Acetoacetyl-CoA + Acetyl-CoA => (S)-3-Hydroxy-3-methylglutaryl-CoA. (S)-3-Hydroxy-3-methylglutaryl-CoA + CoA <=> Acetyl-CoA + H2O + Acetoacetyl-CoA (R01978, EC 2.3.3.10). Catalysed by hydroxymethylglutaryl-CoA synthase: hmgcs1 (130412202).
3) (S)-3-Hydroxy-3-methylglutaryl-CoA => Acetoacetate + Acetyl-CoA. (S)-3-Hydroxy-3-methylglutaryl-CoA <=> Acetyl-CoA + Acetoacetate (R01360, EC 4.1.3.4). Catalysed by hydroxymethylglutaryl-CoA lyase: hmgcll1 (130431154), hmgcl (130436871).
4) Acetoacetate <=> (R)-3-Hydroxybutanoate. (R)-3-Hydroxybutanoate + NAD+ <=> Acetoacetate + NADH + H+ (R01361, EC 1.1.1.30). Catalysed by 3-hydroxybutyrate dehydrogenase: bdh1 (130413575).
5) From the product of step 3: Acetoacetate => Acetone. Reaction R01366. No gene is listed for this step.

[Further reactions]
Acetoacetate <=> Acetoacetyl-CoA. Succinyl-CoA + Acetoacetate <=> Succinate + Acetoacetyl-CoA (R00410, EC 2.8.3.5). Catalysed by 3-oxoacid CoA-transferase: 130407846, oxct1a (130440376).
Acetoacetate => Acetoacetyl-CoA. ATP + Acetoacetate + CoA <=> AMP + Diphosphate + Acetoacetyl-CoA (R01357, EC 6.2.1.16). Catalysed by acetoacetyl-CoA synthetase: aacs (130419997).
Butanoyl-CoA => Crotonoyl-CoA. Butanoyl-CoA + FAD <=> FADH2 + Crotonoyl-CoA (R01175, EC 1.3.8.1). Catalysed by butyryl-CoA dehydrogenase: acads (130412262).
Butanoic acid => Butanoyl-CoA. ATP + Butanoic acid + CoA <=> AMP + Diphosphate + Butanoyl-CoA (R01176, EC 6.2.1.2). Catalysed by medium-chain acyl-CoA synthetase: acsm3 (130418496).
Crotonoyl-CoA <=> (S)-3-Hydroxybutanoyl-CoA. (S)-3-Hydroxybutanoyl-CoA <=> Crotonoyl-CoA + H2O (R03026, EC 4.2.1.17). Catalysed by enoyl-CoA hydratase: echs1 (130431726); enoyl-CoA hydratase / 3-hydroxyacyl-CoA dehydrogenase / 3,2-trans-enoyl-CoA isomerase: ehhadh (130427882); enoyl-CoA hydratase / long-chain 3-hydroxyacyl-CoA dehydrogenase: hadhaa (130434668), hadhab (130437285).
(S)-3-Hydroxybutanoyl-CoA <=> Acetoacetyl-CoA. (S)-3-Hydroxybutanoyl-CoA + NAD+ <=> Acetoacetyl-CoA + NADH + H+ (R01975, EC 1.1.1.35). Catalysed by 3-hydroxyacyl-CoA dehydrogenase: hadh (130412612); enoyl-CoA hydratase / 3-hydroxyacyl-CoA dehydrogenase / 3,2-trans-enoyl-CoA isomerase: ehhadh.
2-Oxoglutarate => 2-Hydroxyglutarate. 2-Hydroxyglutarate + FAD <=> 2-Oxoglutarate + FADH2 (R03534, EC 1.1.99.2). Catalysed by 2-hydroxyglutarate dehydrogenase: l2hgdh (130431826).

[Modules complete in this genome]
GABA (gamma-Aminobutyrate) shunt (M00027)
